One subsystem of AGORA2 Bacteroides xylanisolvens ERR2230096, a genome-scale metabolic model of Bacteroides xylanisolvens ERR2230096, version 2.01: 13 reactions and 8 genes.

reaction | equation | compartment | EC | gene rule | PMID
1-deoxy-D-xylulose 5-phosphate synthase | Glyceraldehyde 3-phosphate + H+ + Pyruvate => CO2 + 1-deoxy-D-xylulose 5-phosphate | cytosol | 4.1.3.37 | ERR2230096.contigs.RAST.CDS.2928 or ERR2230096.contigs.RAST.CDS.4745 | -
1-deoxy-D-xylulose reductoisomerase, reversible | 1-deoxy-D-xylulose 5-phosphate + H+ + NADPH <=> 2-C-methyl-D-erythritol 4-phosphate + NADP+ | cytosol | 1.1.1.267 | ERR2230096.contigs.RAST.CDS.2992 | -
2-C-methyl-D-erythritol 4-phosphate cytidylyltransferase | 2-C-methyl-D-erythritol 4-phosphate + CTP + H+ => 4-(cytidine 5-diphospho)-2-C-methyl-D-erythritol + Diphosphate | cytosol | 2.7.7.60 | ERR2230096.contigs.RAST.CDS.5205 | -
4-(cytidine 5-diphospho)-2-C-methyl-D-erythritol kinase | 4-(cytidine 5-diphospho)-2-C-methyl-D-erythritol + ATP => 2-phospho-4-(cytidine 5-diphospho)-2-C-methyl-D-erythritol + ADP + H+ | cytosol | 2.7.1.148 | ERR2230096.contigs.RAST.CDS.4374 | -
2-C-methyl-D-erythritol 2,4-cyclodiphosphate synthase | 2-phospho-4-(cytidine 5-diphospho)-2-C-methyl-D-erythritol => 2-C-methyl-D-erythritol 2,4-cyclodiphosphate + CMP | cytosol | 4.6.1.12 | ERR2230096.contigs.RAST.CDS.5233 | -
2C-methyl-D-erythritol 2,4 cyclodiphosphate dehydratase | 2-C-methyl-D-erythritol 2,4-cyclodiphosphate + NADH => 1-hydroxy-2-methyl-2-(E)-butenyl 4-diphosphate + H2O + NAD+ | cytosol | 1.17.7.1 | ERR2230096.contigs.RAST.CDS.2043 | -
1-hydroxy-2-methyl-2-(E)-butenyl 4-diphosphate reductase (dmpp) | 1-hydroxy-2-methyl-2-(E)-butenyl 4-diphosphate + H+ + NADH => Dimethylallyl diphosphate + H2O + NAD+ | cytosol | 1.17.1.2 | ERR2230096.contigs.RAST.CDS.1302 | -
4-hydroxy-3-methylbut-2-enyl diphosphate reductase (NADP), reversible | 1-hydroxy-2-methyl-2-(E)-butenyl 4-diphosphate + H+ + NADPH <=> Dimethylallyl diphosphate + H2O + NADP+ | cytosol | 1.17.1.2 | ERR2230096.contigs.RAST.CDS.1302 | -
1-hydroxy-2-methyl-2-(E)-butenyl 4-diphosphate reductase (ipdp) | 1-hydroxy-2-methyl-2-(E)-butenyl 4-diphosphate + H+ + NADH => H2O + Isopentenyl diphosphate + NAD+ | cytosol | 1.17.1.2 | ERR2230096.contigs.RAST.CDS.1302 | -
all-trans-Heptaprenyltransferase | all-trans-Heptaprenyl diphosphate + Isopentenyl diphosphate => all-trans-Octaprenyl diphosphate + Diphosphate | cytosol | 2.5.1.90 | - | -
trans-hexaprenyltranstransferase | all-trans-Hexaprenyl diphosphate + Isopentenyl diphosphate => all-trans-Heptaprenyl diphosphate + Diphosphate | cytosol | 2.5.1.30 | - | -
Hexaprenyl-pyrophosphate-synthase | Farnesyl diphosphate + 3 Isopentenyl diphosphate => all-trans-Hexaprenyl diphosphate + 3 Diphosphate | cytosol | 2.5.1.83 | - | -
isopentenyl-diphosphateNAD(P)+ oxidoreductase | 1-hydroxy-2-methyl-2-(E)-butenyl 4-diphosphate + H+ + NADPH => H2O + Isopentenyl diphosphate + NADP+ | cytosol | 1.17.1.2 | ERR2230096.contigs.RAST.CDS.1302 | -

Subsystem: Terpenoid backbone biosynthesis